Valine, leucine and isoleucine degradation in Citrobacter europaeus
Subsystem of 1914243.6 (emmamglass/ProbioticsAndWomensHealth), a genome-scale metabolic model of Citrobacter europaeus. It holds 17 reactions and 13 genes.
The model file names no subsystems; reactions are grouped by the subsystem or pathway that their identifiers have in BiGG, VMH, KEGG or MetaCyc, so a group may be only a fragment of its pathway.
Identifiers like msa:Mycsm_04532 are KEGG genes, often of other species, which seem to stand in for this genome's matching genes.

reaction | equation | compartment | EC | gene rule | PMID
Isovaleryl-Coa Dehydrogenase | Isovaleryl-CoA + FAD <=> Dimethylacryloyl-CoA + FADH2 | cytosol | 1.3.8.4, 1.3.99.10, 1.3.99.3 | msa:Mycsm_04532 or rby:CEJ39_14080 | -
Enoyl-Coa Hydratase, 3-Hydroxyisovaleryl-Coa Forming | H2O + Dimethylacryloyl-CoA <=> 3-Hydroxyisovaleryl-CoA | cytosol | 4.2.1.17 | dex:HWD60_13890 or cbra:A6J81_24535 or cbra:A6J81_16575 | -
Valine Transaminase | 2-Oxoglutarate + L-Valine <=> L-Glutamate + 3-Methyl-2-oxobutanoate | cytosol | 2.6.1.42, 2.6.1.6 | cfd:CFNIH1_04005 | -
Isoleucine Transaminase | L-Isoleucine + 2-Oxoglutarate <=> L-Glutamate + 3MOP | cytosol | 2.6.1.42 | cfd:CFNIH1_04005 | -
BRANCHED-CHAINAMINOTRANSFERLEU-RXN | L-Leucine + 2-Oxoglutarate <=> 4MOP + L-Glutamate | cytosol | 2.6.1.42, 2.6.1.6, 2.6.1.67 | cfd:CFNIH1_04005 | -
L-3-Amino-isobutanoate:2-oxoglutarate aminotransferase | L-3-Amino-isobutyrate + 2-Oxoglutarate <=> 3-Oxo-2-methylpropanoate + L-Glutamate | cytosol | 2.6.1.22 | cbra:A6J81_22935 | -
3-methyl-2-oxobutanoate dehydrogenase, 4-Methyl-2-oxopentanoate transforming | TPP + H+ + 4MOP <=> 3-Methyl-1-hydroxybutyl-TPP + CO2 | cytosol | 1.2.4.4 | sta:STHERM_c19760 | -
3-methyl-2-oxobutanoate dehydrogenase, 3-Methyl-2-oxopentanoate transforming | TPP + H+ + 3MOP <=> 2-Methyl-1-hydroxybutyl-TPP + CO2 | cytosol | 1.2.4.4 | sta:STHERM_c19760 | -
3-methyl-2-oxobutanoate dehydrogenase | TPP + H+ + 3-Methyl-2-oxobutanoate <=> CO2 + 2-Methyl-1-hydroxypropyl-TPP | cytosol | 1.2.4.4 | sta:STHERM_c19760 | -
3-methyl-2-oxobutanoate dehydrogenase, 2-Methyl-1-hydroxypropyl-ThPP transforming | 2-Methyl-1-hydroxypropyl-TPP + Lipoamide <=> TPP + S-(2-Methylpropionyl)-dihydrolipoamide | cytosol | 1.2.4.4 | sta:STHERM_c19760 | -
(S)-3-Hydroxyisobutyryl-CoA hydro-lyase | Methacrylyl-CoA + H2O <=> (S)-3-Hydroxyisobutyryl-CoA | cytosol | 4.2.1.17 | dex:HWD60_13890 or cbra:A6J81_24535 or cbra:A6J81_16575 | -
Unsaturated Acyl-Coa Hydratase | 2-methyl-3-hydroxy-butyryl-CoA <=> Tiglyl-CoA + H2O | cytosol | 4.2.1.17 | dex:HWD60_13890 or cbra:A6J81_24535 or cbra:A6J81_16575 | -
3-Hydroxy-2-methylpropanoate:NAD+ oxidoreductase | (2R)-3-hydroxy-2-methylpropanoate + NAD <=> NADH + H+ + (2S)-2-methyl-3-oxopropanoate | cytosol | 1.1.1.31, 1.1.1.35 | agg:C1N71_08175 or cbra:A6J81_24535 or cbra:A6J81_16575 | -
Methylmalonate-Semialdehyde Dehydrogenase (Acylating) | (2S)-2-methyl-3-oxopropanoate + NAD + CoA <=> NADH + CO2 + Propionyl-CoA | cytosol | 1.2.1.27 | cbra:A6J81_23165 | -
Acetyl-Coa C-Acyltransferase | 2-Methylacetoacetyl-CoA + CoA <=> Acetyl-CoA + Propionyl-CoA | cytosol | 2.3.1.16, 2.3.1.9 | cbra:A6J81_24530 or cbra:A6J81_16580 | -
(R)-Methylmalonyl-Coa Coa-Carbonylmutase | L-methylmalonyl-CoA <=> Succinyl-CoA | cytosol | 5.4.99.2 | cbra:A6J81_21480 | -
(2S,3S)-3-hydroxy-2-methylbutanoyl-CoA:NAD+ oxidoreductase | NAD + 2-methyl-3-hydroxy-butyryl-CoA <=> NADH + H+ + 2-Methylacetoacetyl-CoA | cytosol | 1.1.1.178, 1.1.1.35 | cbra:A6J81_24535 or cbra:A6J81_16575 | -

Genes: msa:Mycsm_04532, rby:CEJ39_14080, cbra:A6J81_24530, cbra:A6J81_16580, cfd:CFNIH1_04005, dex:HWD60_13890, cbra:A6J81_24535, cbra:A6J81_16575, sta:STHERM_c19760, cbra:A6J81_22935, cbra:A6J81_23165, agg:C1N71_08175, cbra:A6J81_21480